Pyridoxal 5'-phosphate salvage in Spongiactinospora rosea

Class: Cofactor metabolism. Proteins placed by automatic annotation (unreviewed entries).

Sub-pathway: pyridoxal 5'-phosphate from pyridoxine 5'-phosphate
Step 1 of 1: pyridoxal 5'-phosphate synthase (EC 1.4.3.5). Genes: pdxH (DP939_04960, A0A366M7L0)
  pyridoxine 5'-phosphate + O2 = pyridoxal 5'-phosphate + H2O2 [RHEA:15149]
  pyridoxamine 5'-phosphate + O2 + H2O = pyridoxal 5'-phosphate + H2O2 + NH4(+) [RHEA:15817]
